Na+-translocating NADH dehydrogenase in Basfia succiniciproducens JF4016

Genome GCF_011455875.1 (Gammaproteobacteria); 7 of 7 orthologous groups present.

- NqrA, Na+-transporting NADH:ubiquinone oxidoreductase, subunit NqrA (COG1726; EC 7.2.1.1): A4G13_RS10040 (WP_090654090.1, 443 aa)
  a ubiquinone + n Na(+)(in) + NADH + H(+) = a ubiquinol + n Na(+)(out) + NAD(+)
- NqrB, Na+-transporting NADH:ubiquinone oxidoreductase, subunit NqrB (COG1805; EC 7.2.1.1): A4G13_RS10035 (WP_090654092.1, 411 aa)
  a ubiquinone + n Na(+)(in) + NADH + H(+) = a ubiquinol + n Na(+)(out) + NAD(+)
- NqrC, Na+-transporting NADH:ubiquinone oxidoreductase, subunit NqrC (COG2869; EC 7.2.1.1): A4G13_RS10030 (WP_011199489.1, 256 aa)
  a ubiquinone + n Na(+)(in) + NADH + H(+) = a ubiquinol + n Na(+)(out) + NAD(+)
- NqrD, Na+-transporting NADH:ubiquinone oxidoreductase, subunit NqrD (COG1347; EC 7.2.1.1): A4G13_RS10025 (WP_011199488.1, 207 aa)
  a ubiquinone + n Na(+)(in) + NADH + H(+) = a ubiquinol + n Na(+)(out) + NAD(+)
- NqrE, Na+-transporting NADH:ubiquinone oxidoreductase, subunit NqrE (COG2209; EC 7.2.1.1): A4G13_RS10020 (WP_011199487.1, 198 aa)
  a ubiquinone + n Na(+)(in) + NADH + H(+) = a ubiquinol + n Na(+)(out) + NAD(+)
- NqrF, Na+-transporting NADH:ubiquinone oxidoreductase, subunit NqrF (COG2871; EC 7.2.1.1): A4G13_RS09965 (WP_090654111.1, 339 aa), A4G13_RS10015 (WP_090654094.1, 409 aa)
  a ubiquinone + n Na(+)(in) + NADH + H(+) = a ubiquinol + n Na(+)(out) + NAD(+)
- NqrM, Na+-NQR maturation protein NqrM (COG2991): A4G13_RS10005 (WP_011199484.1, 81 aa)
